TGF-beta signaling pathway - Rousettus aegyptiacus (Egyptian rousette)
KEGG pathway ray04350
Organism: Rousettus aegyptiacus (Egyptian rousette) (Eukaryotes > Animals > Mammals > Chiroptera)
Projected from a reference pathway through KEGG orthologs, so not all of it need apply to this organism.
Class: Environmental Information Processing > Signal transduction

Interactions and regulation (reference wiring, genes placed by orthology):
- Key: -> activation, -| inhibition, => induced expression, =| repressed expression, --- binding, -+- dissociation, ..> indirect effect, -/- lost interaction, ... state change.
- BMP2/BMP4/BMP6 -> BMPR1A/BMPR1B/ACVR1
- BMPR1A/BMPR1B/ACVR1 -> SMAD1/SMAD5/SMAD9 (phosphorylation)
- BMPR1A/BMPR1B/ACVR1 --- BMPR2/ACVR2A; the complex of HJV + NEO1
- INHBB -> BMPR1A/BMPR1B/ACVR1
- the complex of SMAD4 + SMAD1/SMAD5/SMAD9 => HAMP
- the complex of Fe3+ + 107508484 [TF]/107508486 [TF] -> TFRC
- TFRC -> the complex of TFR2 + HFE
- the complex of TFR2 + HFE --- HJV
- Fe3+ --- 107508484 [TF]/107508486 [TF]
- NEO1 --- HJV
- RGMA/RGMB --- BMPR1A/BMPR1B/ACVR1
- SMAD1/SMAD5/SMAD9 -> SMAD4
- HFE --- TFR2
- GREM1/GREM2 -| BMP2 group (BMP2, BMP4, BMP5, BMP6, BMP7, BMP8A, GDF5, GDF6, GDF7, AMH, 107508332 [BMP8], 107508337 [BMP8])
- BMP2 group -> BMPR2/AMHR2
- NBL1 -| BMP2 group
- CHRD -| BMP2 group
- BMP2/BMP4 -> BMPR1A/BMPR1B/ACVR1
- NOG -| BMP2 group
- BAMBI -| BMPR1A/BMPR1B/ACVR1
- the complex of SMAD4 + SMAD1/SMAD5/SMAD9 => ID1 group (ID1, ID2, ID3, ID4)
- MAPK1/MAPK3 -| SMAD1/SMAD5/SMAD9; SMAD2/SMAD3
- SMAD2/SMAD3 -> SMAD4
- TMEM53 -| SMAD1/SMAD5/SMAD9
- LEMD3 -| SMAD1/SMAD5/SMAD9; SMAD2/SMAD3
- THBS1 -| LTBP1
- LTBP1 -| TGFB1/TGFB2/TGFB3
- TGFB1/TGFB2/TGFB3 -> TGFBR2
- TGFBR2 -> RHOA; PPP2R1A group (PPP2R1A, PPP2R1B, PPP2CB, PPP2CA)
- PPP2R1A group -> RPS6KB2/RPS6KB1 (dephosphorylation)
- RHOA -> ROCK1
- DCN -| TGFB1/TGFB2/TGFB3
- IFNG -> SMAD6/SMAD7 (indirect effect)
- SMAD6/SMAD7 -| SMAD2/SMAD3; SMAD1/SMAD5/SMAD9
- SMAD6/SMAD7 --- SMURF2/SMURF1
- SMURF2/SMURF1 -| the complex of TGFBR2 + TGFBR1
- TNF -> SMAD6/SMAD7 (indirect effect)
- BAMBI -| TGFBR1
- TGFBR1 -> SMAD2/SMAD3 (phosphorylation)
- ZFYVE9/ZFYVE16 -+- SMAD2/SMAD3
- the complex of SMAD4 + SMAD2/SMAD3 -> the complex of TFDP1 + E2F5/E2F4 + RBL1
- the complex of TFDP1 + E2F5/E2F4 + RBL1 =| MYC
- MYC -| CDKN2B
- the complex of SKP1 + CUL1 + RBX1 -| SMAD2/SMAD3
- SKI --- the complex of NCOR1 + SKIL + HDAC2/HDAC1 + SIN3A
- the complex of SKI + NCOR1 + SKIL + HDAC2/HDAC1 + SIN3A -| SMAD4
- FMOD -| TGFB1/TGFB2/TGFB3
- EMP3 --- TGFBR2
- LRRC32/NRROS -> TGFB1/TGFB2/TGFB3 (binding/association)
- TGIF1/TGIF2 -| SMAD2/SMAD3
- the complex of SP1 + EP300 group (EP300, CREBBP, 107505594 [EP300], 107508087 [EP300]) => CDKN2B
- FST -| INHBA group (INHBA, INHBB, INHBC, INHBE)
- INHBA group -> ACVR2A/ACVR2B
- INHBA group -| TGFB1/TGFB2/TGFB3; NODAL
- NODAL -> ACVR2A/ACVR2B
- 107517083 [LEFTY]/107517098 [LEFTY] -| TGFB1/TGFB2/TGFB3; NODAL
- IGSF1 -| ACVR1/ACVR1B
- ACVR1/ACVR1B -> SMAD2/SMAD3 (phosphorylation)
- BAMBI -| ACVR1/ACVR1B
- ACVR1B/ACVR1C -> SMAD2/SMAD3 (phosphorylation)
- the complex of SMAD4 + SMAD2/SMAD3 => PITX2

Genes:
- SKP1 (107506799): S-phase kinase-associated protein 1 isoform X2 [K03094]
- TNF (107498497): tumor necrosis factor [K03156]
- CUL1 (107500535): cullin-1 isoform X1 [K03347]
- PPP2R1A (107500417): serine/threonine-protein phosphatase 2A 65 kDa regulatory subunit A alpha isoform [K03456]
- PPP2R1B (107521184): serine/threonine-protein phosphatase 2A 65 kDa regulatory subunit A beta isoform isoform X1 [K03456]
- RBX1 (107519712): E3 ubiquitin-protein ligase RBX1 [K03868; EC 2.3.2.32]
- MAPK1 (107497830): mitogen-activated protein kinase 1 [K04371; EC 2.7.11.24]
- MAPK3 (107515836): mitogen-activated protein kinase 3 isoform X1 [K04371; EC 2.7.11.24]
- MYC (107506202): myc proto-oncogene protein [K04377]
- PPP2CB (107505807): serine/threonine-protein phosphatase 2A catalytic subunit beta isoform [K04382; EC 3.1.3.16]
- PPP2CA (107506800): serine/threonine-protein phosphatase 2A catalytic subunit alpha isoform [K04382; EC 3.1.3.16]
- TGFBR2 (107508791): TGF-beta receptor type-2 [K04388; EC 2.7.11.30]
- 107505594: LOW QUALITY PROTEIN: histone acetyltransferase p300-like [K04498; EC 2.3.1.48]
- 107508087: LOW QUALITY PROTEIN: histone acetyltransferase p300-like [K04498; EC 2.3.1.48]
- EP300 (107519708): histone acetyltransferase p300 [K04498; EC 2.3.1.48]
- CREBBP (107521673): CREB-binding protein [K04498; EC 2.3.1.48]
- SMAD2 (107512663): mothers against decapentaplegic homolog 2 isoform X1 [K04500]
- SMAD4 (107512852): mothers against decapentaplegic homolog 4 isoform X1 [K04501]
- RHOA (107513350): transforming protein RhoA [K04513]
- ROCK1 (107520580): rho-associated protein kinase 1 isoform X1 [K04514; EC 2.7.11.39]
- NCOR1 (107511056): nuclear receptor co-repressor 1 [K04650]
- CHRD (107504908): chordin [K04657]
- NOG (107515891): noggin [K04658]
- DCN (107518651): decorin [K04660]
- FST (107509659): follistatin [K04661]
- BMP4 (107509544): bone morphogenetic protein 4 isoform X1 [K04662]
- BMP5 (107511375): bone morphogenetic protein 5 [K04663]
- GDF5 (107500783): growth/differentiation factor 5 [K04664]
- AMH (107520134): muellerian-inhibiting factor [K04665]
- NODAL (107498203): nodal homolog [K04666]
- INHBA (107502403): inhibin beta A chain [K04667]
- 107517083: left-right determination factor 2 [K04668]
- 107517098: left-right determination factor 2 [K04668]
- ACVR2A (107513936): activin receptor type-2A [K04670; EC 2.7.11.30]
- BMPR2 (107519367): bone morphogenetic protein receptor type-2 isoform X1 [K04671; EC 2.7.11.30]
- AMHR2 (107509856): LOW QUALITY PROTEIN: anti-Muellerian hormone type-2 receptor [K04672; EC 2.7.11.30]
- BMPR1A (107509897): bone morphogenetic protein receptor type-1A [K04673; EC 2.7.11.30]
- TGFBR1 (107500589): TGF-beta receptor type-1 isoform X1 [K04674; EC 2.7.11.30]
- ACVR1 (107513429): activin receptor type-1 [K04675; EC 2.7.11.30]
- SMAD1 (107520351): mothers against decapentaplegic homolog 1 isoform X1 [K04676]
- SMAD6 (107508938): mothers against decapentaplegic homolog 6 [K04677]
- SMURF2 (107502145): E3 ubiquitin-protein ligase SMURF2 isoform X2 [K04678; EC 2.3.2.26]
- SMURF1 (107517498): E3 ubiquitin-protein ligase SMURF1 isoform X1 [K04678; EC 2.3.2.26]
- ZFYVE9 (107497915): MAD, mothers against decapentaplegic interacting protein [K04679]
- ZFYVE16 (107514436): MAD, mothers against decapentaplegic interacting protein [K04679]
- ID1 (107512890): DNA-binding protein inhibitor ID-1 [K04680]
- RBL1 (107512577): LOW QUALITY PROTEIN: retinoblastoma-like protein 1 [K04681]
- E2F5 (107514932): transcription factor E2F4/5 [K04682]
- E2F4 (107520053): transcription factor E2F4/5 [K04682]
- TFDP1 (107514347): transcription factor Dp-1 [K04683]
- SP1 (107509855): transcription factor Sp1 [K04684]
- CDKN2B (107506721): cyclin-dependent kinase 4 inhibitor B [K04685]
- PITX2 (107508815): paired-like homeodomain transcription factor 2 [K04686]
- IFNG (107512682): interferon gamma isoform X2 [K04687]
- RPS6KB2 (107503682): ribosomal protein S6 kinase beta-2 isoform X1 [K04688; EC 2.7.11.1]
- RPS6KB1 (107510136): ribosomal protein S6 kinase beta-1 isoform X1 [K04688; EC 2.7.11.1]
- HDAC2 (107506299): histone deacetylase 2 [K06067; EC 3.5.1.98]
- HDAC1 (107513591): histone deacetylase 1 isoform X1 [K06067; EC 3.5.1.98]
- TFRC (107505262): transferrin receptor protein 1 [K06503]
- NEO1 (107501087): neogenin [K06766]
- FBN1 (107519960): fibrillin 1 [K06825]
- RGMB (107504026): RGM domain family member B [K06847]
- FMOD (107508134): fibromodulin [K08121]
- BAMBI (107518777): BMP and activin membrane-bound inhibitor homolog [K10162]
- SIN3A (107510510): paired amphipathic helix protein Sin3a [K11644]
- TGFB1 (107505490): transforming growth factor beta-1 proprotein isoform X1 [K13375]
- TGFB2 (107520844): transforming growth factor beta-2 proprotein isoform X1 [K13376]
- TGFB3 (107498899): transforming growth factor beta-3 proprotein [K13377]
- ACVR1B (107509821): activin receptor type-1B [K13567; EC 2.7.11.30]
- ACVR1C (107513428): activin receptor type-1C [K13568; EC 2.7.11.30]
- BMPR1B (107510637): bone morphogenetic protein receptor type-1B isoform X2 [K13578; EC 2.7.11.30]
- ACVR2B (107499637): activin receptor type-2B isoform X1 [K13596; EC 2.7.11.30]
- 107508484: inhibitor of carbonic anhydrase-like [K14736]
- 107508486: LOW QUALITY PROTEIN: serotransferrin-like [K14736]
- BMP6 (107507206): bone morphogenetic protein 6 [K16620]
- BMP7 (107500087): bone morphogenetic protein 7 isoform X1 [K16621]
- 107508332: bone morphogenetic protein 8B [K16622]
- 107508337: bone morphogenetic protein 8B-like [K16622]
- BMP8A (107517077): bone morphogenetic protein 8A isoform X1 [K16622]
- SMAD5 (107506827): mothers against decapentaplegic homolog 5 [K16790]
- SMAD9 (107503946): mothers against decapentaplegic homolog 9 isoform X1 [K16791]
- THBS1 (107514453): LOW QUALITY PROTEIN: thrombospondin-1 [K16857]
- ID2 (107498274): DNA-binding protein inhibitor ID-2 [K17693]
- ID3 (107501042): DNA-binding protein inhibitor ID-3 [K17694]
- ID4 (107512834): DNA-binding protein inhibitor ID-4 [K17695]
- SKIL (107501409): ski-like protein isoform X2 [K18499]
- TGIF1 (107516881): homeobox protein TGIF1 [K19383]
- LEMD3 (107508228): inner nuclear membrane protein Man1 [K19410]
- TGIF2 (107512610): homeobox protein TGIF2 [K19553]
- NBL1 (107501809): neuroblastoma suppressor of tumorigenicity 1 [K19558]
- LTBP1 (107505737): latent transforming growth factor beta binding protein 1 [K19559]
- SMAD7 (107512669): mothers against decapentaplegic homolog 7 isoform X1 [K19631]
- GDF6 (107500339): growth/differentiation factor 6 [K20012]
- GDF7 (107510822): growth/differentiation factor 7 [K20013]
- BMP2 (107511521): bone morphogenetic protein 2 [K21283]
- INHBB (107501434): inhibin beta B chain [K22687]
- INHBC (107501520): inhibin beta C chain [K22688]
- INHBE (107501519): inhibin beta E chain [K22689]
- RGMA (107499337): repulsive guidance molecule A [K23096]
- HJV (107509931): hemojuvelin [K23100]
- HAMP (107497643): hepcidin [K23106]
- GREM1 (107508086): gremlin [K23318]
- GREM2 (107521748): gremlin [K23318]
- THSD4 (107501066): thrombospondin type-1 domain-containing protein 4 [K23377]
- SMAD3 (107508935): mothers against decapentaplegic homolog 3 [K23605]
- TFR2 (107500033): transferrin receptor protein 2 [K23910]
- IGSF1 (107514773): immunoglobulin superfamily member 1 [K26168]
- EMP3 (107498856): epithelial membrane protein 3 [K26257]
- LRRC32 (107519201): transforming growth factor beta activator LRRC32 [K26316]
- NRROS (107505273): transforming growth factor beta activator LRRC33 [K26317]
- SKI (107510682): Ski oncogene [K26503]
- HFE (107503014): hereditary hemochromatosis protein [K26535]
- TMEM53 (107499388): transmembrane protein 53 [K28359]
